# RR14 targets

Organism: Arabidopsis thaliana
Source: PlantRegMap
Method: promoter scan with the factor's binding motif, no further support

Genes with the motif in their promoter (109):
A/N-InvA, AT1G02810, AT1G04890, AT1G12451, AT1G13410, AT1G15370, AT1G18160, AT1G20530, AT1G20690, AT1G21280, AT1G21281, AT1G30600, AT1G31520, AT1G43245, AT1G47330, AT1G49250, AT1G50410, AT1G56165, AT1G59920, AT1G59930, AT1G61420, AT1G63310, AT1G63810, AT1G64572, AT1G65845,
AT1G69330, AT1G69340, AT1G72740, AT1G74800, AT2G17972, AT2G20350, AT2G20760, AT2G21120, AT2G23970, AT2G24513, AT2G25280, AT2G34160, AT2G44320, AT2G44330, AT3G04590, AT3G04721, AT3G06220, AT3G06280, AT3G06570, AT3G07522, AT3G09405, AT3G18230, AT3G18770, AT3G23570, AT3G50022,
AT3G52742, AT3G55810, AT3G55820, AT3G56350, AT3G56360, AT3G57062, AT3G60960, AT4G00530, AT4G03285, AT4G09432, AT4G20530, AT4G20540, AT4G20550, AT4G20560, AT4G20570, AT4G20580, AT4G20590, AT4G20600, AT4G20610, AT4G20620, AT4G20630, AT4G20640, AT4G20650, AT4G22785, AT4G28005,
AT4G28010, AT5G07970, AT5G33330, AT5G44570, AT5G45730, AT5G55950, AT5G58980, AT5G58990, AT5G59330, AT5G62240, AT5G64341, AT5G64342, AT5G64343, B ALPHA, CHX6A, CKA1, CYP705A3, EXO70H2, FMO GS-OX5, FOLT1, GGP1, LCR14, LRP1, MC3, MKK8,
MOT1, mtACP2, NF-YC2, PAB2, PSBP-1, RNR2A, SAC51, TIM23-2, TRM20

Transcription factor gene: AT2G01760
Family: ARR-B
Product: response regulator 14
